L-isoleucine biosynthesis in Salicibibacter cibi

Class: Amino-acid biosynthesis. Proteins placed by automatic annotation (unreviewed entries).

Sub-pathway: 2-oxobutanoate from L-threonine
Step 1 of 1: threonine ammonia-lyase (EC 4.3.1.19). Genes: ilvA (HUG20_08575, A0A7T7CHA7)
  L-threonine = 2-oxobutanoate + NH4(+) [RHEA:22108]

Sub-pathway: L-isoleucine from 2-oxobutanoate
Step 1 of 4: acetolactate synthase (EC 2.2.1.6). Genes: ilvN (HUG20_14400, A0A7T6ZDC2), ilvB (HUG20_14405, A0A7T6ZEF8)
  2 pyruvate + H(+) = (2S)-2-acetolactate + CO2 [RHEA:25249]
Step 2 of 4: ketol-acid reductoisomerase (NADP(+)) (EC 1.1.1.86); ketol-acid reductoisomerase [NAD(P)(+)] (EC 1.1.1.383). Genes: ilvC (HUG20_14395, A0A7T6ZCX3)
  (2R)-2,3-dihydroxy-3-methylbutanoate + NADP(+) = (2S)-2-acetolactate + NADPH + H(+) [RHEA:22068]
  (2R,3R)-2,3-dihydroxy-3-methylpentanoate + NADP(+) = (S)-2-ethyl-2-hydroxy-3-oxobutanoate + NADPH + H(+) [RHEA:13493]
Step 3 of 4: dihydroxy-acid dehydratase (EC 4.2.1.9). Genes: ilvD (HUG20_05430, A0A7T7CET1)
  (2R)-2,3-dihydroxy-3-methylbutanoate = 3-methyl-2-oxobutanoate + H2O [RHEA:24809]
  (2R,3R)-2,3-dihydroxy-3-methylpentanoate = (S)-3-methyl-2-oxopentanoate + H2O [RHEA:27694]
Step 4 of 4: branched-chain-amino-acid transaminase (EC 2.6.1.42). Genes: ilvE (HUG20_14410, A0A7T6ZCT0)
  L-isoleucine + 2-oxoglutarate = (S)-3-methyl-2-oxopentanoate + L-glutamate [RHEA:24801]
  L-valine + 2-oxoglutarate = 3-methyl-2-oxobutanoate + L-glutamate [RHEA:24813]
  L-leucine + 2-oxoglutarate = 4-methyl-2-oxopentanoate + L-glutamate [RHEA:18321]
Step 4 of 4: branched-chain-amino-acid transaminase (EC 2.6.1.42). Genes: HUG20_17110 (A0A7T6ZDV0)
  L-valine + 2-oxoglutarate = 3-methyl-2-oxobutanoate + L-glutamate [RHEA:24813]
  L-leucine + 2-oxoglutarate = 4-methyl-2-oxopentanoate + L-glutamate [RHEA:18321]
  L-isoleucine + 2-oxoglutarate = (S)-3-methyl-2-oxopentanoate + L-glutamate [RHEA:24801]
